EMBL GEMs Thioclava atlantica 13D2W 2: Transport, Inner Membrane
Organism: Thioclava atlantica 13D2W 2
126 reactions and 110 genes.
The model file names no subsystems; reactions are grouped by the subsystem or pathway that their identifiers have in BiGG, VMH, KEGG or MetaCyc, so a group may be only a fragment of its pathway.

reaction | equation | compartment | EC | gene rule | PMID
12DGR180tipp: 1,2 diacylglycerol transport via flipping (periplasm to cytoplasm, n-C18:0) | 1,2-Diacyl-sn-glycerol (dioctadecanoyl, n-C18:0) [periplasm] => 1,2-Diacyl-sn-glycerol (dioctadecanoyl, n-C18:0) [cytosol] | several | - | - | -
12DGR181tipp: 1,2 diacylglycerol transport via flipping (periplasm to cytoplasm, n-C18:1) | 1,2-Diacyl-sn-glycerol (dioctadec-11-enoyl, n-C18:1) [periplasm] => 1,2-Diacyl-sn-glycerol (dioctadec-11-enoyl, n-C18:1) [cytosol] | several | - | - | -
2AGPE181tipp: 2-Acyl-sn-glycero-3-phosphoethanolamine (n-C18:1) transporter via facilitated diffusion (periplasm) | 2-Acyl-sn-glycero-3-phosphoethanolamine (n-C18:1) [periplasm] => 2-Acyl-sn-glycero-3-phosphoethanolamine (n-C18:1) [cytosol] | several | - | - | -
2DHGLCNkt_tpp: 2DHGLCNkt tpp | H+ [periplasm] + 2-Dehydro-D-gluconate [periplasm] => H+ [cytosol] + 2-Dehydro-D-gluconate [cytosol] | several | - | - | -
3MBt2pp: H+/Isovalerate symport (periplasm) | H+ [periplasm] + 3-Methylbutanoic acid [periplasm] => H+ [cytosol] + 3-Methylbutanoic acid [cytosol] | several | - | WP_038142600.1 | -
3MBt4pp: Na+/Isovalerate symport (periplasm) | Sodium [periplasm] + 3-Methylbutanoic acid [periplasm] => Sodium [cytosol] + 3-Methylbutanoic acid [cytosol] | several | - | WP_038142600.1 | -
4HBALDt2pp: 4-hydroxybenzoaldehyde transport in via proton symport  (periplasm) | H+ [periplasm] + 4-Hydroxybenzaldehyde [periplasm] => H+ [cytosol] + 4-Hydroxybenzaldehyde [cytosol] | several | - | - | -
4HOXPACt2pp: 4 hydroxyphenylacetate transport in via proton symport periplasm | H+ [periplasm] + 4-Hydroxyphenylacetate [periplasm] => H+ [cytosol] + 4-Hydroxyphenylacetate [cytosol] | several | - | WP_038147764.1 | -
ACt2rpp: Acetate reversible transport via proton symport (periplasm) | Acetate [periplasm] + H+ [periplasm] <=> Acetate [cytosol] + H+ [cytosol] | several | - | WP_038142600.1 | -
ACt4pp: Na+/Acetate symport (periplasm) | Acetate [periplasm] + Sodium [periplasm] <=> Acetate [cytosol] + Sodium [cytosol] | several | - | WP_038142600.1 | -
ADNt2pp: Adenosine transport in via proton symport (periplasm) | Adenosine [periplasm] + H+ [periplasm] <=> Adenosine [cytosol] + H+ [cytosol] | several | - | - | -
ALAALAabcpp: D-alanyl-D-alanine (DalaDala) transport via ABC system (periplasm) | ATP [cytosol] + H2O [cytosol] + D-Alanyl-D-alanine [periplasm] => ADP [cytosol] + D-Alanyl-D-alanine [cytosol] + H+ [cytosol] + Phosphate [cytosol] | several | - | (WP_038142309.1 and WP_038146864.1 and WP_038146869.1 and WP_081874776.1 and WP_081874967.1) or (WP_038142310.1 and WP_038143710.1 and WP_038146059.1 and WP_038146063.1 and WP_038146064.1) or (WP_038143710.1 and WP_038146046.1 and WP_038146059.1 and WP_038146063.1 and WP_038146064.1) or (WP_038146864.1 and WP_038146867.1 and WP_038146869.1 and WP_081874776.1 and WP_081874967.1) | -
ARBt3ipp: L-arabinose transport via proton antiport (periplasm) | L-Arabinose [cytosol] + H+ [periplasm] => H+ [cytosol] + L-Arabinose [periplasm] | several | - | WP_038144709.1 | -
ASPabcpp: L-aspartate transport via ABC system (periplasm) | ATP [cytosol] + H2O [cytosol] + L-Aspartate [periplasm] => ADP [cytosol] + L-Aspartate [cytosol] + H+ [cytosol] + Phosphate [cytosol] | several | 3.6.3.21 | WP_038144667.1 and WP_038144670.1 and WP_038144671.1 and WP_038144672.1 | -
BTOHt2rpp: Butanol transport via proton symport (periplasm) | H+ [periplasm] + Butanol [periplasm] <=> H+ [cytosol] + Butanol [cytosol] | several | - | - | -
BUTt2rpp: Butyrate transport via proton symport, reversible (periplasm) | Butyrate (n-C4:0) [periplasm] + H+ [periplasm] <=> Butyrate (n-C4:0) [cytosol] + H+ [cytosol] | several | - | WP_038142600.1 | -
BUTt4pp: Butyrate transport via sodium symport (periplasm) | Butyrate (n-C4:0) [periplasm] + Sodium [periplasm] => Butyrate (n-C4:0) [cytosol] + Sodium [cytosol] | several | - | WP_038142600.1 | -
BZALt2pp: Benzaldehyde transport in via proton symport (periplasm) | H+ [periplasm] + Benzaldehyde [periplasm] => H+ [cytosol] + Benzaldehyde [cytosol] | several | - | - | -
CA2abcpp: Calcium transport via ABC system (periplasm) | ATP [cytosol] + H2O [cytosol] + Calcium [periplasm] => ADP [cytosol] + Calcium [cytosol] + H+ [cytosol] + Phosphate [cytosol] | several | 3.6.3.8 | WP_051856190.1 | -
CGLYabcpp: L-Cysteinylglycine (Cys-Gly) transport via ABC system (periplasm) | ATP [cytosol] + H2O [cytosol] + Cys-Gly [periplasm] => ADP [cytosol] + Cys-Gly [cytosol] + H+ [cytosol] + Phosphate [cytosol] | several | - | (WP_038142309.1 and WP_038146864.1 and WP_038146869.1 and WP_081874776.1 and WP_081874967.1) or (WP_038146864.1 and WP_038146867.1 and WP_038146869.1 and WP_081874776.1 and WP_081874967.1) | -
CHLabcpp: Choline transport via ABC system (periplasm) | ATP [cytosol] + H2O [cytosol] + Choline [periplasm] => ADP [cytosol] + Choline [cytosol] + H+ [cytosol] + Phosphate [cytosol] | several | - | (WP_038147965.1 and WP_038147966.1 and WP_038147967.1) or (WP_038147965.1 and WP_038147966.1 and WP_038148046.1) | -
CHLt2pp: Choline transport via proton symport (periplasm) | Choline [periplasm] + H+ [periplasm] => Choline [cytosol] + H+ [cytosol] | several | - | WP_038143957.1 or WP_038144419.1 | -
CO2tpp: CO2 transporter via diffusion (periplasm) | CO2 [periplasm] <=> CO2 [cytosol] | several | - | none (spontaneous) | -
CRNabcpp: L-carnitine transport via ABC system (periplasm) | ATP [cytosol] + H2O [cytosol] + L-Carnitine [periplasm] => ADP [cytosol] + L-Carnitine [cytosol] + H+ [cytosol] + Phosphate [cytosol] | several | - | (WP_038147965.1 and WP_038147966.1 and WP_038147967.1) or (WP_038147965.1 and WP_038147966.1 and WP_038148046.1) | -
CRNt2rpp: L-carnitine outward transport (H+ antiport) | L-Carnitine [periplasm] + H+ [periplasm] <=> L-Carnitine [cytosol] + H+ [cytosol] | several | - | - | -
CYTDt2pp: Cytidine transport in via proton symport (periplasm) | Cytidine [periplasm] + H+ [periplasm] <=> Cytidine [cytosol] + H+ [cytosol] | several | - | - | -
DALAt2pp: D-alanine transport in via proton symport (periplasm) | D-Alanine [periplasm] + H+ [periplasm] => D-Alanine [cytosol] + H+ [cytosol] | several | - | - | -
DARBt3ipp: D-arabinose transport via proton antiport (periplasm) | H+ [periplasm] + D Arabinose [cytosol] => H+ [cytosol] + D Arabinose [periplasm] | several | - | WP_038144709.1 or WP_081874936.1 | -
DXYLUDtpp: 1-deoxy-d-xyluose transport | H+ [periplasm] + 1-deoxy-D-xylulose [periplasm] => 1-deoxy-D-xylulose [cytosol] + H+ [cytosol] | several | - | - | -
ETOHtrpp: Ethanol reversible transport via diffusion (periplasm) | Ethanol [periplasm] <=> Ethanol [cytosol] | several | - | none (spontaneous) | -
FE2Gabcpp: Iron (II) transport via ABC system (GTP) (periplasm) | GTP [cytosol] + H2O [cytosol] + Fe2+ [periplasm] => Fe2+ [cytosol] + GDP [cytosol] + H+ [cytosol] + Phosphate [cytosol] | several | - | WP_063137147.1 | -
FE3Gabcpp: Iron (III) transport via ABC system (GTP) (periplasm) | GTP [cytosol] + H2O [cytosol] + Fe3+ [periplasm] => Fe3+ [cytosol] + GDP [cytosol] + H+ [cytosol] + Phosphate [cytosol] | several | - | WP_063137147.1 | -
FEENTER2tpp: Enterochelin transport2 via ABC system periplasm | ATP [cytosol] + Enterochelin [cytosol] + H2O [cytosol] => ADP [cytosol] + H+ [cytosol] + Phosphate [cytosol] + Enterochelin [periplasm] | several | - | WP_038147242.1 or WP_081875026.1 | -
FOAMtrpp: Formamide transport | Formamide [cytosol] <=> Formamide [periplasm] | several | - | - | -
G3PCabcpp: Sn-glycerol-3-phosphocholine transport via ABC system (periplasm) | ATP [cytosol] + H2O [cytosol] + Sn-Glycero-3-phosphocholine [periplasm] => ADP [cytosol] + Sn-Glycero-3-phosphocholine [cytosol] + H+ [cytosol] + Phosphate [cytosol] | several | - | WP_038147777.1 and WP_038147778.1 and WP_038147779.1 and WP_038147807.1 | -
G3PEabcpp: Sn-glycerol-3-phosphoethanolamine transport via ABC system (periplasm) | ATP [cytosol] + H2O [cytosol] + Sn-Glycero-3-phosphoethanolamine [periplasm] => ADP [cytosol] + Sn-Glycero-3-phosphoethanolamine [cytosol] + H+ [cytosol] + Phosphate [cytosol] | several | - | WP_038147777.1 and WP_038147778.1 and WP_038147779.1 and WP_038147807.1 | -
G3PGabcpp: Sn-glycerol-3-phosphoglycerol transport via ABC system (periplasm) | ATP [cytosol] + H2O [cytosol] + Glycerophosphoglycerol [periplasm] => ADP [cytosol] + Glycerophosphoglycerol [cytosol] + H+ [cytosol] + Phosphate [cytosol] | several | - | WP_038147777.1 and WP_038147778.1 and WP_038147779.1 and WP_038147807.1 | -
G3PIabcpp: Sn-glycerol-3-phosphoethanolamine transport via ABC system (periplasm) | ATP [cytosol] + H2O [cytosol] + Sn-Glycero-3-phospho-1-inositol [periplasm] => ADP [cytosol] + Sn-Glycero-3-phospho-1-inositol [cytosol] + H+ [cytosol] + Phosphate [cytosol] | several | - | WP_038147777.1 and WP_038147778.1 and WP_038147779.1 and WP_038147807.1 | -
G3PSabcpp: Sn-glycerol-3-phosphoserine transport via ABC system (periplasm) | ATP [cytosol] + H2O [cytosol] + Glycerophosphoserine [periplasm] => ADP [cytosol] + Glycerophosphoserine [cytosol] + H+ [cytosol] + Phosphate [cytosol] | several | - | WP_038147777.1 and WP_038147778.1 and WP_038147779.1 and WP_038147807.1 | -
GALabcpp: D-galactose transport via ABC system (periplasm) | ATP [cytosol] + H2O [cytosol] + D-Galactose [periplasm] => ADP [cytosol] + D-Galactose [cytosol] + H+ [cytosol] + Phosphate [cytosol] | several | 3.6.3.17 | (WP_038145363.1 and WP_038145365.1 and WP_038145366.1 and WP_051855689.1) or (WP_038145363.1 and WP_038145366.1 and WP_051855689.1 and WP_063137142.1) | -
GALURt2rpp: D-galacturonate transport via proton symport, reversible (periplasm) | D-Galacturonate [periplasm] + H+ [periplasm] <=> D-Galacturonate [cytosol] + H+ [cytosol] | several | - | - | -
GLCabcpp: D-glucose transport via ABC system (periplasm) | ATP [cytosol] + H2O [cytosol] + D-Glucose [periplasm] => ADP [cytosol] + D-Glucose [cytosol] + H+ [cytosol] + Phosphate [cytosol] | several | 3.6.3.17 | WP_038143614.1 and WP_038143615.1 and WP_051855219.1 and WP_051855350.1 | -
GLNabcpp: L-glutamine transport via ABC system (periplasm) | ATP [cytosol] + H2O [cytosol] + L-Glutamine [periplasm] => ADP [cytosol] + L-Glutamine [cytosol] + H+ [cytosol] + Phosphate [cytosol] | several | 3.6.3.21 | (WP_038146791.1 and WP_038146792.1) or (WP_038148471.1 and WP_038148473.1 and WP_038148932.1) or (WP_038145252.1 and WP_038145253.1 and WP_038145255.1 and WP_038145257.1 and WP_038145258.1) | -
GLUabcpp: L-glutamate transport via ABC system (periplasm) | ATP [cytosol] + H2O [cytosol] + L-Glutamate [periplasm] => ADP [cytosol] + L-Glutamate [cytosol] + H+ [cytosol] + Phosphate [cytosol] | several | 3.6.3.21 | WP_038144667.1 and WP_038144670.1 and WP_038144671.1 and WP_038144672.1 | -
GLYBabcpp: Glycine betaine transport via ABC system (periplasm) | ATP [cytosol] + H2O [cytosol] + Glycine betaine [periplasm] => ADP [cytosol] + Glycine betaine [cytosol] + H+ [cytosol] + Phosphate [cytosol] | several | - | (WP_038142919.1 and WP_038142922.1 and WP_038142925.1) or (WP_038147965.1 and WP_038147966.1 and WP_038147967.1) or (WP_038147965.1 and WP_038147966.1 and WP_038148046.1) | -
GLYC2Pabcpp: Sn-Glycerol 2-phosphate transport via ABC system (periplasm) | ATP [cytosol] + H2O [cytosol] + Glycerol 2-phosphate [periplasm] => ADP [cytosol] + Glycerol 2-phosphate [cytosol] + H+ [cytosol] + Phosphate [cytosol] | several | - | WP_038147777.1 and WP_038147778.1 and WP_038147779.1 and WP_038147807.1 | -
GLYC3Pabcpp: Sn-Glycerol 3-phosphate transport via ABC system (periplasm) | ATP [cytosol] + H2O [cytosol] + Glycerol 3-phosphate [periplasm] => ADP [cytosol] + Glycerol 3-phosphate [cytosol] + H+ [cytosol] + Phosphate [cytosol] | several | 3.6.3.20 | WP_038147777.1 and WP_038147778.1 and WP_038147779.1 and WP_038147807.1 | -
GLYCtpp: Glycerol transport via channel (periplasm) | Glycerol [cytosol] <=> Glycerol [periplasm] | several | - | none (spontaneous) | -
H2Otpp: H2O transport via diffusion (periplasm) | H2O [periplasm] <=> H2O [cytosol] | several | - | none (spontaneous) | -
H2St1pp: H2s transport (periplasm) | Hydrogen sulfide [cytosol] => Hydrogen sulfide [periplasm] | several | - | none (spontaneous) | -
H2tpp: Hydrogen transport diffusion (periplasm) | H2 [periplasm] <=> H2 [cytosol] | several | - | none (spontaneous) | -
HCINNMt2rpp: 3-hydroxycinnamic acid transport via proton symport, reversible (periplasm) | 3-hydroxycinnamic acid [periplasm] + H+ [periplasm] <=> 3-hydroxycinnamic acid [cytosol] + H+ [cytosol] | several | - | WP_081874915.1 | -
HISabcpp: L-histidine transport via ABC system (periplasm) | ATP [cytosol] + H2O [cytosol] + L-Histidine [periplasm] => ADP [cytosol] + H+ [cytosol] + L-Histidine [cytosol] + Phosphate [cytosol] | several | 3.6.3.21 | (WP_038146791.1 and WP_038146792.1) or (WP_038144667.1 and WP_038144670.1 and WP_038144671.1 and WP_038144672.1) or (WP_038145252.1 and WP_038145253.1 and WP_038145255.1 and WP_038145257.1 and WP_038145258.1) | -
HPPPNt2rpp: 3-(3-hydroxyphenyl)propionate transport via proton symport, reversible (periplasm) | 3-(3-hydroxy-phenyl)propionate [periplasm] + H+ [periplasm] <=> 3-(3-hydroxy-phenyl)propionate [cytosol] + H+ [cytosol] | several | - | WP_081874915.1 | -
ILEabcpp: L-isoleucine transport via ABC system (periplasm) | ATP [cytosol] + H2O [cytosol] + L-Isoleucine [periplasm] => ADP [cytosol] + H+ [cytosol] + L-Isoleucine [cytosol] + Phosphate [cytosol] | several | - | (WP_038144667.1 and WP_038144670.1 and WP_038144671.1 and WP_038144672.1) or (WP_038142687.1 and WP_038143732.1 and WP_038143769.1 and WP_038143774.1 and WP_081874825.1) or (WP_038142687.1 and WP_038143769.1 and WP_038143774.1 and WP_038146969.1 and WP_081874825.1) or (WP_038143767.1 and WP_038143769.1 and WP_038143771.1 and WP_038143774.1 and WP_081874825.1) or (WP_038143767.1 and WP_038143771.1 and WP_038143774.1 and WP_038146626.1 and WP_081874825.1) | -
K2L4Aabcpp: KDO(2)-lipid IV A transport via ABC system (periplasm) | ATP [cytosol] + H2O [cytosol] + KDO(2)-lipid IV(A) [cytosol] => ADP [cytosol] + H+ [cytosol] + Phosphate [cytosol] + KDO(2)-lipid IV(A) [periplasm] | several | - | WP_038143490.1 or WP_038144218.1 | -
LEUabcpp: L-leucine transport via ABC system (periplasm) | ATP [cytosol] + H2O [cytosol] + L-Leucine [periplasm] => ADP [cytosol] + H+ [cytosol] + L-Leucine [cytosol] + Phosphate [cytosol] | several | - | (WP_038143771.1 and WP_038143774.1 and WP_038146626.1 and WP_081874825.1) or (WP_038144667.1 and WP_038144670.1 and WP_038144671.1 and WP_038144672.1) or (WP_038142687.1 and WP_038143732.1 and WP_038143769.1 and WP_038143774.1 and WP_081874825.1) or (WP_038142687.1 and WP_038143769.1 and WP_038143774.1 and WP_038146969.1 and WP_081874825.1) or (WP_038143732.1 and WP_038143767.1 and WP_038143769.1 and WP_038143774.1 and WP_081874825.1) or (WP_038143767.1 and WP_038143769.1 and WP_038143771.1 and WP_038143774.1 and WP_081874825.1) or (WP_038143767.1 and WP_038143769.1 and WP_038143774.1 and WP_038146969.1 and WP_081874825.1) or (WP_038143767.1 and WP_038143771.1 and WP_038143774.1 and WP_038146626.1 and WP_081874825.1) or (WP_038145252.1 and WP_038145253.1 and WP_038145255.1 and WP_038145257.1 and WP_038145258.1) | -
MELIBt3ipp: Melibiose transport in via antiport (periplasm) | Melibiose [cytosol] + H+ [periplasm] => H+ [cytosol] + Melibiose [periplasm] | several | - | WP_038144709.1 | -
MEOHtrpp: Methanol reversible transport via diffusion (periplasm) | Methanol [periplasm] <=> Methanol [cytosol] | several | - | none (spontaneous) | -
METabcpp: L-methionine transport via ABC system (periplasm) | ATP [cytosol] + H2O [cytosol] + L-Methionine [periplasm] => ADP [cytosol] + H+ [cytosol] + L-Methionine [cytosol] + Phosphate [cytosol] | several | - | (WP_009573551.1 and WP_038148352.1) or (WP_038144667.1 and WP_038144670.1 and WP_038144671.1 and WP_038144672.1) | -
MNt2pp: Manganese (Mn+2) transport in via proton symport (periplasm) | H+ [periplasm] + Mn2+ [periplasm] => H+ [cytosol] + Mn2+ [cytosol] | several | - | WP_038147306.1 | -
NO3t2pp: Nitrate transport in via proton symport (periplasm) | H+ [periplasm] + Nitrate [periplasm] => H+ [cytosol] + Nitrate [cytosol] | several | - | WP_038143980.1 | -
ORNabcpp: Ornithine transport via ABC system (periplasm) | ATP [cytosol] + H2O [cytosol] + Ornithine [periplasm] => ADP [cytosol] + H+ [cytosol] + Ornithine [cytosol] + Phosphate [cytosol] | several | 3.6.3.21 | WP_038142859.1 and WP_038142862.1 and WP_038142864.1 and WP_038142866.1 | -
OXFOt4pp: Oxalate:Formate antiporter (periplasm) | Formate [cytosol] + Oxalate [periplasm] <=> Oxalate [cytosol] + Formate [periplasm] | several | - | WP_038143668.1 | -
PA120abcpp: Phosphatidate transport via ABC system (n-C12:0, periplasm) | ATP [cytosol] + H2O [cytosol] + 1,2-didodecanoyl-sn-glycerol 3-phosphate [cytosol] => ADP [cytosol] + H+ [cytosol] + Phosphate [cytosol] + 1,2-didodecanoyl-sn-glycerol 3-phosphate [periplasm] | several | - | WP_038143490.1 or WP_038144218.1 | -
PA140abcpp: Phosphatidate transport via ABC system (n-C14:0, periplasm) | ATP [cytosol] + H2O [cytosol] + 1,2-ditetradecanoyl-sn-glycerol 3-phosphate [cytosol] => ADP [cytosol] + H+ [cytosol] + Phosphate [cytosol] + 1,2-ditetradecanoyl-sn-glycerol 3-phosphate [periplasm] | several | - | WP_038143490.1 or WP_038144218.1 | -
PA141abcpp: Phosphatidate transport via ABC system (n-C14:1, periplasm) | ATP [cytosol] + H2O [cytosol] + 1,2-ditetradec-7-enoyl-sn-glycerol 3-phosphate [cytosol] => ADP [cytosol] + H+ [cytosol] + Phosphate [cytosol] + 1,2-ditetradec-7-enoyl-sn-glycerol 3-phosphate [periplasm] | several | - | WP_038143490.1 or WP_038144218.1 | -
PA160abcpp: Phosphatidate transport via ABC system (n-C16:0, periplasm) | ATP [cytosol] + H2O [cytosol] + 1,2-dihexadecanoyl-sn-glycerol 3-phosphate [cytosol] => ADP [cytosol] + H+ [cytosol] + Phosphate [cytosol] + 1,2-dihexadecanoyl-sn-glycerol 3-phosphate [periplasm] | several | - | WP_038143490.1 or WP_038144218.1 | -
PA161abcpp: Phosphatidate transport via ABC system (n-C16:1, periplasm) | ATP [cytosol] + H2O [cytosol] + 1,2-dihexadec-9-enoyl-sn-glycerol 3-phosphate [cytosol] => ADP [cytosol] + H+ [cytosol] + Phosphate [cytosol] + 1,2-dihexadec-9-enoyl-sn-glycerol 3-phosphate [periplasm] | several | - | WP_038143490.1 or WP_038144218.1 | -
PA180abcpp: Phosphatidate transport via ABC system (n-C18:0, periplasm) | ATP [cytosol] + H2O [cytosol] + 1,2-dioctadecanoyl-sn-glycerol 3-phosphate [cytosol] => ADP [cytosol] + H+ [cytosol] + Phosphate [cytosol] + 1,2-dioctadecanoyl-sn-glycerol 3-phosphate [periplasm] | several | - | WP_038143490.1 or WP_038144218.1 | -
PA181abcpp: Phosphatidate transport via ABC system (n-C18:1, periplasm) | ATP [cytosol] + H2O [cytosol] + 1,2-dioctadec-11-enoyl-sn-glycerol 3-phosphate [cytosol] => ADP [cytosol] + H+ [cytosol] + Phosphate [cytosol] + 1,2-dioctadec-11-enoyl-sn-glycerol 3-phosphate [periplasm] | several | - | WP_038143490.1 or WP_038144218.1 | -
PACt3: Phenylacetic acid transport via sodium symport MSF | Sodium [periplasm] + Phenylacetic acid [periplasm] <=> Sodium [cytosol] + Phenylacetic acid [cytosol] | several | - | - | -
PE120abcpp: Phosphatidylethanolamine transport via ABC system (n-C12:0, periplasm) | ATP [cytosol] + H2O [cytosol] + Phosphatidylethanolamine (didodecanoyl, n-C12:0) [cytosol] => ADP [cytosol] + H+ [cytosol] + Phosphate [cytosol] + Phosphatidylethanolamine (didodecanoyl, n-C12:0) [periplasm] | several | - | WP_038143490.1 or WP_038144218.1 or WP_038145553.1 | -
PE140abcpp: Phosphatidylethanolamine transport via ABC system (n-C14:0, periplasm) | ATP [cytosol] + H2O [cytosol] + Phosphatidylethanolamine (ditetradecanoyl, n-C14:0) [cytosol] => ADP [cytosol] + H+ [cytosol] + Phosphate [cytosol] + Phosphatidylethanolamine (ditetradecanoyl, n-C14:0) [periplasm] | several | - | WP_038143490.1 or WP_038144218.1 | -
PE141abcpp: Phosphatidylethanolamine transport via ABC system (n-C14:1, periplasm) | ATP [cytosol] + H2O [cytosol] + Phosphatidylethanolamine (ditetradec-7-enoyl, n-C14:1) [cytosol] => ADP [cytosol] + H+ [cytosol] + Phosphate [cytosol] + Phosphatidylethanolamine (ditetradec-7-enoyl, n-C14:1) [periplasm] | several | - | WP_038143490.1 or WP_038144218.1 | -
PE160abcpp: Phosphatidylethanolamine transport via ABC system (n-C16:0, periplasm) | ATP [cytosol] + H2O [cytosol] + Phosphatidylethanolamine (dihexadecanoyl, n-C16:0) [cytosol] => ADP [cytosol] + H+ [cytosol] + Phosphate [cytosol] + Phosphatidylethanolamine (dihexadecanoyl, n-C16:0) [periplasm] | several | - | WP_038143490.1 or WP_038144218.1 or WP_038145553.1 | -
PE161abcpp: Phosphatidylethanolamine transport via ABC system (n-C16:1, periplasm) | ATP [cytosol] + H2O [cytosol] + Phosphatidylethanolamine (dihexadec-9enoyl, n-C16:1) [cytosol] => ADP [cytosol] + H+ [cytosol] + Phosphate [cytosol] + Phosphatidylethanolamine (dihexadec-9enoyl, n-C16:1) [periplasm] | several | - | WP_038143490.1 or WP_038144218.1 or WP_038145553.1 | -
PE180abcpp: Phosphatidylethanolamine transport via ABC system (n-C18:0, periplasm) | ATP [cytosol] + H2O [cytosol] + Phosphatidylethanolamine (dioctadecanoyl, n-C18:0) [cytosol] => ADP [cytosol] + H+ [cytosol] + Phosphate [cytosol] + Phosphatidylethanolamine (dioctadecanoyl, n-C18:0) [periplasm] | several | - | WP_038143490.1 or WP_038144218.1 or WP_038145553.1 | -
PE181abcpp: Phosphatidylethanolamine transport via ABC system (n-C18:1, periplasm) | ATP [cytosol] + H2O [cytosol] + Phosphatidylethanolamine (dioctadec-11-enoyl, n-C18:1) [cytosol] => ADP [cytosol] + H+ [cytosol] + Phosphate [cytosol] + Phosphatidylethanolamine (dioctadec-11-enoyl, n-C18:1) [periplasm] | several | - | WP_038143490.1 or WP_038144218.1 or WP_038145553.1 | -
PG120abcpp: Phosphatidylglycerol transport via ABC system (n-C12:0, periplasm) | ATP [cytosol] + H2O [cytosol] + Phosphatidylglycerol (didodecanoyl, n-C12:0) [cytosol] => ADP [cytosol] + H+ [cytosol] + Phosphate [cytosol] + Phosphatidylglycerol (didodecanoyl, n-C12:0) [periplasm] | several | - | WP_038143490.1 or WP_038144218.1 | -
PG140abcpp: Phosphatidylglycerol transport via ABC system (n-C14:0, periplasm) | ATP [cytosol] + H2O [cytosol] + Phosphatidylglycerol (ditetradecanoyl, n-C14:0) [cytosol] => ADP [cytosol] + H+ [cytosol] + Phosphate [cytosol] + Phosphatidylglycerol (ditetradecanoyl, n-C14:0) [periplasm] | several | - | WP_038143490.1 or WP_038144218.1 | -
PG141abcpp: Phosphatidylglycerol transport via ABC system (n-C14:1, periplasm) | ATP [cytosol] + H2O [cytosol] + Phosphatidylglycerol (ditetradec-7-enoyl, n-C14:1) [cytosol] => ADP [cytosol] + H+ [cytosol] + Phosphate [cytosol] + Phosphatidylglycerol (ditetradec-7-enoyl, n-C14:1) [periplasm] | several | - | WP_038143490.1 or WP_038144218.1 | -
PG160abcpp: Phosphatidylglycerol transport via ABC system (n-C16:0, periplasm) | ATP [cytosol] + H2O [cytosol] + Phosphatidylglycerol (dihexadecanoyl, n-C16:0) [cytosol] => ADP [cytosol] + H+ [cytosol] + Phosphate [cytosol] + Phosphatidylglycerol (dihexadecanoyl, n-C16:0) [periplasm] | several | - | WP_038143490.1 or WP_038144218.1 | -
PG161abcpp: Phosphatidylglycerol transport via ABC system (n-C16:1, periplasm) | ATP [cytosol] + H2O [cytosol] + Phosphatidylglycerol (dihexadec-9-enoyl, n-C16:1) [cytosol] => ADP [cytosol] + H+ [cytosol] + Phosphate [cytosol] + Phosphatidylglycerol (dihexadec-9-enoyl, n-C16:1) [periplasm] | several | - | WP_038143490.1 or WP_038144218.1 | -
PG180abcpp: Phosphatidylglycerol transport via ABC system (n-C18:0, periplasm) | ATP [cytosol] + H2O [cytosol] + Phosphatidylglycerol (dioctadecanoyl, n-C18:0) [cytosol] => ADP [cytosol] + H+ [cytosol] + Phosphate [cytosol] + Phosphatidylglycerol (dioctadecanoyl, n-C18:0) [periplasm] | several | - | WP_038143490.1 or WP_038144218.1 | -
PG181abcpp: Phosphatidylglycerol transport via ABC system (n-C18:1, periplasm) | ATP [cytosol] + H2O [cytosol] + Phosphatidylglycerol (dioctadec-11-enoyl, n-C18:1) [cytosol] => ADP [cytosol] + H+ [cytosol] + Phosphate [cytosol] + Phosphatidylglycerol (dioctadec-11-enoyl, n-C18:1) [periplasm] | several | - | WP_038143490.1 or WP_038144218.1 | -
PGP120abcpp: Phosphatidylglycerophosphate transport via ABC system (n-C12:0, periplasm) | ATP [cytosol] + H2O [cytosol] + Phosphatidylglycerophosphate (didodecanoyl, n-C12:0) [cytosol] => ADP [cytosol] + H+ [cytosol] + Phosphate [cytosol] + Phosphatidylglycerophosphate (didodecanoyl, n-C12:0) [periplasm] | several | - | WP_038143490.1 or WP_038144218.1 or WP_038145553.1 | -
PGP140abcpp: Phosphatidylglycerophosphate transport via ABC system (n-C14:0, periplasm) | ATP [cytosol] + H2O [cytosol] + Phosphatidylglycerophosphate (ditetradecanoyl, n-C14:0) [cytosol] => ADP [cytosol] + H+ [cytosol] + Phosphate [cytosol] + Phosphatidylglycerophosphate (ditetradecanoyl, n-C14:0) [periplasm] | several | - | WP_038143490.1 or WP_038144218.1 | -
PGP141abcpp: Phosphatidylglycerophosphate transport via ABC system (n-C14:1, periplasm) | ATP [cytosol] + H2O [cytosol] + Phosphatidylglycerophosphate (ditetradec-7-enoyl, n-C14:1) [cytosol] => ADP [cytosol] + H+ [cytosol] + Phosphate [cytosol] + Phosphatidylglycerophosphate (ditetradec-7-enoyl, n-C14:1) [periplasm] | several | - | WP_038143490.1 or WP_038144218.1 | -
PGP160abcpp: Phosphatidylglycerophosphate transport via ABC system (n-C16:0, periplasm) | ATP [cytosol] + H2O [cytosol] + Phosphatidylglycerophosphate (dihexadecanoyl, n-C16:0) [cytosol] => ADP [cytosol] + H+ [cytosol] + Phosphate [cytosol] + Phosphatidylglycerophosphate (dihexadecanoyl, n-C16:0) [periplasm] | several | - | WP_038143490.1 or WP_038144218.1 or WP_038145553.1 | -
PGP161abcpp: Phosphatidylglycerophosphate transport via ABC system (n-C16:1, periplasm) | ATP [cytosol] + H2O [cytosol] + Phosphatidylglycerophosphate (dihexadec-9-enoyl, n-C16:1) [cytosol] => ADP [cytosol] + H+ [cytosol] + Phosphate [cytosol] + Phosphatidylglycerophosphate (dihexadec-9-enoyl, n-C16:1) [periplasm] | several | - | WP_038143490.1 or WP_038144218.1 or WP_038145553.1 | -
PGP180abcpp: Phosphatidylglycerophosphate transport via ABC system (n-C18:0, periplasm) | ATP [cytosol] + H2O [cytosol] + Phosphatidylglycerophosphate (dioctadecanoyl, n-C18:0) [cytosol] => ADP [cytosol] + H+ [cytosol] + Phosphate [cytosol] + Phosphatidylglycerophosphate (dioctadecanoyl, n-C18:0) [periplasm] | several | - | WP_038143490.1 or WP_038144218.1 or WP_038145553.1 | -
PGP181abcpp: Phosphatidylglycerophosphate transport via ABC system (n-C18:1, periplasm) | ATP [cytosol] + H2O [cytosol] + Phosphatidylglycerophosphate (dioctadec-11-enoyl, n-C18:1) [cytosol] => ADP [cytosol] + H+ [cytosol] + Phosphate [cytosol] + Phosphatidylglycerophosphate (dioctadec-11-enoyl, n-C18:1) [periplasm] | several | - | WP_038143490.1 or WP_038144218.1 or WP_038145553.1 | -
PIt7ipp: Phosphate transport in via three Na+ symporter (periplasm) | 3 Sodium [periplasm] + Phosphate [periplasm] => 3 Sodium [cytosol] + Phosphate [cytosol] | several | - | WP_051855713.1 | -
PPAt2pp: H+/Propionate symporter (periplasm) | H+ [periplasm] + Propionate (n-C3:0) [periplasm] => H+ [cytosol] + Propionate (n-C3:0) [cytosol] | several | - | WP_038142600.1 | -
PPAt4pp: Na+/Propionate symporter (periplasm) | Sodium [periplasm] + Propionate (n-C3:0) [periplasm] => Sodium [cytosol] + Propionate (n-C3:0) [cytosol] | several | - | WP_038142600.1 | -
PROabcpp: L-proline transport via ABC system (periplasm) | ATP [cytosol] + H2O [cytosol] + L-Proline [periplasm] => ADP [cytosol] + H+ [cytosol] + Phosphate [cytosol] + L-Proline [cytosol] | several | - | (WP_038142919.1 and WP_038142922.1 and WP_038142925.1) or (WP_038147965.1 and WP_038147966.1 and WP_038147967.1) or (WP_038147965.1 and WP_038147966.1 and WP_038148046.1) or (WP_038144667.1 and WP_038144670.1 and WP_038144671.1 and WP_038144672.1) or (WP_038145252.1 and WP_038145253.1 and WP_038145255.1 and WP_038145257.1 and WP_038145258.1) | -
PROt2rpp: L-proline reversible transport via proton symport (periplasm) | H+ [periplasm] + L-Proline [periplasm] <=> H+ [cytosol] + L-Proline [cytosol] | several | - | - | -
PROGLYabcpp: L-Prolinylglycine (Pro-Gly) transport via ABC system (periplasm) | ATP [cytosol] + H2O [cytosol] + L-Prolinylglycine [periplasm] => ADP [cytosol] + H+ [cytosol] + Phosphate [cytosol] + L-Prolinylglycine [cytosol] | several | - | (WP_038142309.1 and WP_038146864.1 and WP_038146869.1 and WP_081874776.1 and WP_081874967.1) or (WP_038146864.1 and WP_038146867.1 and WP_038146869.1 and WP_081874776.1 and WP_081874967.1) | -
PTRCabcpp: Putrescine transport via ABC system (periplasm) | ATP [cytosol] + H2O [cytosol] + Putrescine [periplasm] => ADP [cytosol] + H+ [cytosol] + Phosphate [cytosol] + Putrescine [cytosol] | several | 3.6.3.31 | WP_038148676.1 or (WP_038142500.1 and WP_038142502.1 and WP_038142505.1 and WP_038142506.1) or (WP_038145192.1 and WP_038145335.1 and WP_038145417.1 and WP_038145845.1) or (WP_038145193.1 and WP_038145335.1 and WP_038145842.1 and WP_038148678.1) or (WP_038145193.1 and WP_038145417.1 and WP_038146850.1 and WP_038146856.1) or (WP_038145223.1 and WP_038145845.1 and WP_038146850.1 and WP_038148676.1) or (WP_038145335.1 and WP_038145417.1 and WP_038145845.1 and WP_038146850.1) | -
PYRt2rpp: Pyruvate reversible transport via proton symport (periplasm) | H+ [periplasm] + Pyruvate [periplasm] <=> H+ [cytosol] + Pyruvate [cytosol] | several | - | WP_038142600.1 | -
PYRt4pp: Pyruvate transport via sodium symport | Sodium [periplasm] + Pyruvate [periplasm] => Sodium [cytosol] + Pyruvate [cytosol] | several | - | WP_038142600.1 | -
RIBabcpp: D-ribose transport via ABC system (periplasm) | ATP [cytosol] + H2O [cytosol] + D-Ribose [periplasm] => ADP [cytosol] + H+ [cytosol] + Phosphate [cytosol] + D-Ribose [cytosol] | several | 3.6.3.17 | WP_038148176.1 or (WP_038145365.1 and WP_038145366.1 and WP_051855689.1) or (WP_038145363.1 and WP_038145365.1 and WP_038145366.1 and WP_051855689.1) or (WP_038145363.1 and WP_038145366.1 and WP_051855689.1 and WP_063137142.1) | -
SALCHS4abcpp: Salmochelin S4 transport via ABC system periplasm | ATP [cytosol] + H2O [cytosol] + Salmochelin-S4 [cytosol] => ADP [cytosol] + H+ [cytosol] + Phosphate [cytosol] + Salmochelin-S4 [periplasm] | several | - | WP_038147242.1 or WP_081875026.1 | -
SPMDabcpp: Spermidine transport via ABC system (periplasm) | ATP [cytosol] + H2O [cytosol] + Spermidine [periplasm] => ADP [cytosol] + H+ [cytosol] + Phosphate [cytosol] + Spermidine [cytosol] | several | 3.6.3.31 | (WP_038142500.1 and WP_038142502.1 and WP_038142505.1 and WP_038142506.1) or (WP_038145193.1 and WP_038145335.1 and WP_038145842.1 and WP_038148678.1) | -
TARTRDtpp: D Tartrate facilitated transport periplasm | D-tartrate [periplasm] <=> D-tartrate [cytosol] | several | - | - | -
TAURabcpp: Taurine transport via ABC system (periplasm) | ATP [cytosol] + H2O [cytosol] + Taurine [periplasm] => ADP [cytosol] + H+ [cytosol] + Phosphate [cytosol] + Taurine [cytosol] | several | 3.6.3.36 | - | -
UREAtpp: Urea transport via facilitate diffusion (periplasm) | Urea [periplasm] <=> Urea [cytosol] | several | - | - | -
URIt2pp: Uridine transport in via proton symport (periplasm) | H+ [periplasm] + Uridine [periplasm] <=> H+ [cytosol] + Uridine [cytosol] | several | - | - | -
VALabcpp: L-valine transport via ABC system (periplasm) | ATP [cytosol] + H2O [cytosol] + L-Valine [periplasm] => ADP [cytosol] + H+ [cytosol] + Phosphate [cytosol] + L-Valine [cytosol] | several | - | (WP_038144667.1 and WP_038144670.1 and WP_038144671.1 and WP_038144672.1) or (WP_038142687.1 and WP_038143732.1 and WP_038143769.1 and WP_038143774.1 and WP_081874825.1) or (WP_038142687.1 and WP_038143769.1 and WP_038143774.1 and WP_038146969.1 and WP_081874825.1) or (WP_038143767.1 and WP_038143769.1 and WP_038143771.1 and WP_038143774.1 and WP_081874825.1) or (WP_038143767.1 and WP_038143771.1 and WP_038143774.1 and WP_038146626.1 and WP_081874825.1) | -
VANKpp: Vanillateproton symport transport | H+ [periplasm] + Vanillate [periplasm] <=> H+ [cytosol] + Vanillate [cytosol] | several | - | WP_038147885.1 | -
VNLNpp: Vanillinproton symport transport | H+ [periplasm] + Vanillin [periplasm] <=> H+ [cytosol] + Vanillin [cytosol] | several | - | WP_038147885.1 | -
ARGabcpp: L-arginine transport via ABC system (periplasm) | ATP [cytosol] + H2O [cytosol] + L-Arginine [periplasm] => ADP [cytosol] + L-Arginine [cytosol] + H+ [cytosol] + Phosphate [cytosol] | several | 3.6.3.21 | (WP_038146791.1 and WP_038146792.1) or (WP_038142859.1 and WP_038142862.1 and WP_038142864.1 and WP_038142866.1) or (WP_038144667.1 and WP_038144670.1 and WP_038144671.1 and WP_038144672.1) | -
ARGt3pp: L-arginine transport out via proton antiport (cytoplasm to periplasm) | L-Arginine [cytosol] + H+ [periplasm] => H+ [cytosol] + L-Arginine [periplasm] | several | - | WP_038142916.1 | -
CYSabcpp: L-cysteine uptake via ABC system (periplasm) | ATP [cytosol] + H2O [cytosol] + L-Cysteine [periplasm] => ADP [cytosol] + L-Cysteine [cytosol] + H+ [cytosol] + Phosphate [cytosol] | several | 3.6.3.21 | WP_038146787.1 and WP_038146789.1 and WP_038146792.1 | -
CYStpp: L-cysteine export via facilitated transport | L-Cysteine [cytosol] => L-Cysteine [periplasm] | several | - | WP_038142659.1 or WP_038145976.1 | -
GTHRDabc2pp: Glutathione export via ABC system (cytoplasm to periplasm) | ATP [cytosol] + Reduced glutathione [cytosol] + H2O [cytosol] => ADP [cytosol] + H+ [cytosol] + Phosphate [cytosol] + Reduced glutathione [periplasm] | several | - | - | -
GTHRDabcpp: Reduced glutathione via ABC system (periplasm) | ATP [cytosol] + H2O [cytosol] + Reduced glutathione [periplasm] => ADP [cytosol] + Reduced glutathione [cytosol] + H+ [cytosol] + Phosphate [cytosol] | several | - | (WP_038144016.1 and WP_038144017.1 and WP_038146044.1 and WP_038146046.1) or (WP_038144016.1 and WP_038146044.1 and WP_038146046.1 and WP_038146059.1) | -
INDOLEt2pp: Indole transport via proton symport, irreversible (periplasm) | H+ [cytosol] + Indole [cytosol] => H+ [periplasm] + Indole [periplasm] | several | - | WP_038144734.1 or (WP_038144734.1 and WP_038144736.1) or (WP_038144736.1 and WP_051855167.1) or (WP_038144395.1 and WP_038144736.1 and WP_051855167.1) | -
INDOLEt2rpp: Indole transport via proton symport, reversible (periplasm) | H+ [periplasm] + Indole [periplasm] <=> H+ [cytosol] + Indole [cytosol] | several | - | - | -
LCTSt3ipp: Lactose transport via proton aniport (periplasm) | Lactose [cytosol] + H+ [periplasm] => H+ [cytosol] + Lactose [periplasm] | several | - | WP_038144709.1 | -
LCTStpp: Lactose transport via proton symport (periplasm) | H+ [periplasm] + Lactose [periplasm] <=> H+ [cytosol] + Lactose [cytosol] | several | - | - | -
LYSabcpp: L-lysine transport via ABC system (periplasm) | ATP [cytosol] + H2O [cytosol] + L-Lysine [periplasm] => ADP [cytosol] + H+ [cytosol] + L-Lysine [cytosol] + Phosphate [cytosol] | several | 3.6.3.21 | (WP_038146791.1 and WP_038146792.1) or (WP_038142859.1 and WP_038142862.1 and WP_038142864.1 and WP_038142866.1) | -
LYSt3pp: L-lysine transport out via proton antiport (cytoplasm to periplasm) | L-Lysine [cytosol] + H+ [periplasm] => H+ [cytosol] + L-Lysine [periplasm] | several | - | WP_038142916.1 or WP_038146903.1 | -
THRabcpp: L-threonine transport via ABC system (periplasm) | ATP [cytosol] + H2O [cytosol] + L-Threonine [periplasm] => ADP [cytosol] + H+ [cytosol] + Phosphate [cytosol] + L-Threonine [cytosol] | several | - | (WP_038142687.1 and WP_038143732.1 and WP_038143769.1 and WP_038143774.1 and WP_081874825.1) or (WP_038142687.1 and WP_038143769.1 and WP_038143774.1 and WP_038146969.1 and WP_081874825.1) or (WP_038143767.1 and WP_038143769.1 and WP_038143771.1 and WP_038143774.1 and WP_081874825.1) or (WP_038143767.1 and WP_038143771.1 and WP_038143774.1 and WP_038146626.1 and WP_081874825.1) | -
THRt2pp: L-threonine efflux transport via proton antiport (periplasm) | L-Threonine [cytosol] + H+ [periplasm] => H+ [cytosol] + L-Threonine [periplasm] | several | - | WP_038148401.1 | -

Genes: WP_038142600.1, WP_038147764.1, WP_038142309.1, WP_038146864.1, WP_038146869.1, WP_081874776.1, WP_081874967.1, WP_038142310.1, WP_038143710.1, WP_038146059.1, WP_038146063.1, WP_038146064.1, WP_038146046.1, WP_038146867.1, WP_038144709.1, WP_038146791.1, WP_038146792.1, WP_038142859.1, WP_038142862.1, WP_038142864.1, WP_038142866.1, WP_038144667.1, WP_038144670.1, WP_038144671.1, WP_038144672.1, WP_038142916.1, WP_051856190.1, WP_038147965.1, WP_038147966.1, WP_038147967.1, WP_038148046.1, WP_038143957.1, WP_038144419.1, WP_038146787.1, WP_038146789.1, WP_038142659.1, WP_038145976.1, WP_081874936.1, WP_063137147.1, WP_038147242.1, WP_081875026.1, WP_038147777.1, WP_038147778.1, WP_038147779.1, WP_038147807.1, WP_038145363.1, WP_038145365.1, WP_038145366.1, WP_051855689.1, WP_063137142.1, WP_038143614.1, WP_038143615.1, WP_051855219.1, WP_051855350.1, WP_038148471.1, WP_038148473.1, WP_038148932.1, WP_038145252.1, WP_038145253.1, WP_038145255.1, WP_038145257.1, WP_038145258.1, WP_038142919.1, WP_038142922.1, WP_038142925.1, WP_038144016.1, WP_038144017.1, WP_038146044.1, WP_081874915.1, WP_038142687.1, WP_038143732.1, WP_038143769.1, WP_038143774.1, WP_081874825.1, WP_038146969.1, WP_038143767.1, WP_038143771.1, WP_038146626.1, WP_038144734.1, WP_038144736.1, WP_051855167.1, WP_038144395.1, WP_038143490.1, WP_038144218.1, WP_038146903.1, WP_009573551.1, WP_038148352.1, WP_038147306.1, WP_038143980.1, WP_038143668.1, WP_038145553.1, WP_051855713.1, WP_038148676.1, WP_038142500.1, WP_038142502.1, WP_038142505.1, WP_038142506.1, WP_038145192.1, WP_038145335.1, WP_038145417.1, WP_038145845.1, WP_038145193.1, WP_038145842.1, WP_038148678.1, WP_038146850.1, WP_038146856.1, WP_038145223.1, WP_038148176.1, WP_038148401.1, WP_038147885.1